RNA biosynthesis > RNA polymerase II-dependent transcription > transcription co-activation > MEDIATOR complex > head module > component MED6
Oropetium thomaeum, MapMan bin assignment (PLAZA 5.0)

Identifier: 15.3.4.4.1.1
Parent bin: RNA biosynthesis > RNA polymerase II-dependent transcription > transcription co-activation > MEDIATOR complex > head module

Genes assigned to this bin (1):
- Ot_Chr2_g17132
